1-deoxy-D-xylulose 5-phosphate biosynthesis in Methylovirgula ligni

Class: Metabolic intermediate biosynthesis. Proteins placed by automatic annotation (unreviewed entries).

Sub-pathway: 1-deoxy-D-xylulose 5-phosphate from D-glyceraldehyde 3-phosphate and pyruvate
Step 1 of 1: 1-deoxy-D-xylulose-5-phosphate synthase (EC 2.2.1.7). Genes: dxs (DES32_2039, A0A3D9YV09)
  D-glyceraldehyde 3-phosphate + pyruvate + H(+) = 1-deoxy-D-xylulose 5-phosphate + CO2 [RHEA:12605]
